One subsystem of EMBL GEMs Thermus amyloliquefaciens YIM 77409, a genome-scale metabolic model of Thermus amyloliquefaciens YIM 77409: 3 reactions and 1 gene.
The model file names no subsystems; reactions are grouped by the subsystem or pathway that their identifiers have in BiGG, VMH, KEGG or MetaCyc, so a group may be only a fragment of its pathway.

reaction | equation | compartment | EC | gene rule | PMID
Glucan hydrolysis by beta-1,4- and beta-1,3 glucosidase | 249 H2O + Beta-1,3/1,4-glucan (Barley, n=1500, Glc beta1->3,4 Glc) → 250 Beta-1,3/1,4-glucan (Barley, n=6, Glc beta1->3,4 Glc) | extracellular space | - | WP_038055648.1 | -
Glucan hydrolysis by beta-1,4- and beta-1,3 glucosidase | 309 H2O + Beta-1,3/1,4-glucan (Barley, n=1500, Glc beta1->3,4 Glc) → 180 Beta-1,3/1,4-glucan (Barley, n=4, Glc beta1->3,4 Glc) + 130 Beta-1,3/1,4-glucan (Barley, n=6, Glc beta1->3,4 Glc) | extracellular space | - | WP_038055648.1 | -
Glucan hydrolysis by beta-1,4- and beta-1,3 glucosidase | 374 H2O + Beta-1,3/1,4-glucan (Barley, n=1500, Glc beta1->3,4 Glc) → 375 Beta-1,3/1,4-glucan (Barley, n=4, Glc beta1->3,4 Glc) | extracellular space | - | WP_038055648.1 | -

Subsystem: Glucan Metabolism